Tryptophan metabolism - Pyxicephalus adspersus (African bullfrog)
KEGG pathway pads00380
Organism: Pyxicephalus adspersus (African bullfrog) (Eukaryotes > Animals > Amphibians > Anura)
Derived from the reference map by orthology, which does not show that the pathway is active here.
Only part of this genome's gene assignments is listed here.
Class: Metabolism > Amino acid metabolism

Tryptophan metabolism, tryptophan => kynurenine => 2-aminomuconate (module M00038, complete in this genome)
Step 1: L-Tryptophan => L-Formylkynurenine. L-Tryptophan + Oxygen <=> L-Formylkynurenine (R00678, EC 1.13.11.11, 1.13.11.52). Catalysed by tryptophan 2,3-dioxygenase: TDO2 (140327454); indoleamine 2,3-dioxygenase: 140322600.
Step 2: L-Formylkynurenine => L-Kynurenine. Reaction R01959.
Step 3: L-Kynurenine => 3-Hydroxy-L-kynurenine. Reaction R01960.
Step 4: 3-Hydroxy-L-kynurenine => 3-Hydroxyanthranilate. 3-Hydroxy-L-kynurenine + H2O <=> 3-Hydroxyanthranilate + L-Alanine (R02668, EC 3.7.1.3). Catalysed by kynureninase: KYNU (140336030).
Step 5: 3-Hydroxyanthranilate => 2-Amino-3-carboxymuconate semialdehyde. 3-Hydroxyanthranilate + Oxygen <=> 2-Amino-3-carboxymuconate semialdehyde (R02665, EC 1.13.11.6). Catalysed by 3-hydroxyanthranilate 3,4-dioxygenase: HAAO (140329481).
Step 6: 2-Amino-3-carboxymuconate semialdehyde => 2-Aminomuconate semialdehyde. 2-Amino-3-carboxymuconate semialdehyde <=> 2-Aminomuconate semialdehyde + CO2 (R04323, EC 4.1.1.45). Catalysed by aminocarboxymuconate-semialdehyde decarboxylase: ACMSD (140335464).
Step 7: 2-Aminomuconate semialdehyde => 2-Aminomuconate. 2-Aminomuconate semialdehyde + NAD+ + H2O <=> 2-Aminomuconate + H+ + NADH (R03889, EC 1.2.1.32). Catalysed by aminomuconate-semialdehyde dehydrogenase: ALDH8A1 (140328964).

Melatonin biosynthesis, animals, tryptophan => serotonin => melatonin (module M00037, complete in this genome)
Step 1: L-Tryptophan => 5-Hydroxy-L-tryptophan. Tetrahydrobiopterin + L-Tryptophan + Oxygen <=> 5-Hydroxy-L-tryptophan + Dihydrobiopterin + H2O (R01814, EC 1.14.16.4). Catalysed by tryptophan 5-monooxygenase: TPH2 (140323933), TPH1 (140338160).
Step 2: 5-Hydroxy-L-tryptophan => Serotonin. 5-Hydroxy-L-tryptophan <=> Serotonin + CO2 (R02701, EC 4.1.1.28). Catalysed by aromatic-L-amino-acid/L-tryptophan decarboxylase: DDC (140331254).
Step 3: Serotonin => N-Acetylserotonin. Acetyl-CoA + Serotonin <=> CoA + N-Acetylserotonin (R02911, EC 2.3.1.87). Catalysed by arylalkylamine N-acetyltransferase: AANAT (140325821).
Step 4: N-Acetylserotonin => Melatonin. S-Adenosyl-L-methionine + N-Acetylserotonin <=> S-Adenosyl-L-homocysteine + Melatonin (R03130, EC 2.1.1.4). Catalysed by acetylserotonin O-methyltransferase: ASMT (140341743).

Further reactions
L-Tryptophan => Tryptamine. L-Tryptophan <=> Tryptamine + CO2 (R00685, EC 4.1.1.105, 4.1.1.28). Catalysed by aromatic-L-amino-acid/L-tryptophan decarboxylase: DDC.
3-Hydroxyanthranilate => Cinnavalininate. 2 3-Hydroxyanthranilate + 4 Oxygen <=> Cinnavalininate + 2 Superoxide + 2 Hydrogen peroxide + 2 H+ (R02670, EC 1.11.1.6). Catalysed by catalase: 140338634.
Indole-3-acetaldehyde => Indole-3-acetate. Indole-3-acetaldehyde + NAD+ + H2O <=> Indole-3-acetate + NADH + H+ (R02678, EC 1.2.1.3). Catalysed by aldehyde dehydrogenase (NAD+): 140326121, ALDH2 (140333878), ALDH3A2 (140334789), ALDH16A1 (140341147); aldehyde dehydrogenase family 9 member A1: ALDH9A1 (140336786); aldehyde dehydrogenase family 7 member A1: ALDH7A1 (140333974).
L-Tryptophan => Indolepyruvate. L-Tryptophan + H2O + Oxygen <=> Indolepyruvate + Ammonia + Hydrogen peroxide (R00677, EC 1.4.3.2). Catalysed by L-amino-acid oxidase: IL4I1 (140340932).
L-Formylkynurenine => Formylanthranilate. L-Formylkynurenine + H2O <=> Formylanthranilate + L-Alanine (R03936, EC 3.7.1.3). Catalysed by kynureninase: KYNU.
L-Kynurenine => Anthranilate. L-Kynurenine + H2O <=> Anthranilate + L-Alanine (R00987, EC 3.7.1.3). Catalysed by kynureninase: KYNU.
L-Kynurenine => 4-(2-Aminophenyl)-2,4-dioxobutanoate. L-Kynurenine + 2-Oxoglutarate <=> 4-(2-Aminophenyl)-2,4-dioxobutanoate + L-Glutamate (R01956, EC 2.6.1.7). Catalysed by kynurenine---oxoglutarate transaminase / cysteine-S-conjugate beta-lyase / glutamine---phenylpyruvate transaminase: KYAT3 (140336653), KYAT1 (140344419); kynurenine/2-aminoadipate aminotransferase: AADAT (140326973).
3-Hydroxy-L-kynurenine => 4-(2-Amino-3-hydroxyphenyl)-2,4-dioxobutanoate. 3-Hydroxy-L-kynurenine + 2-Oxoglutarate <=> 4-(2-Amino-3-hydroxyphenyl)-2,4-dioxobutanoate + L-Glutamate (R04171, EC 2.6.1.7). Catalysed by kynurenine---oxoglutarate transaminase / cysteine-S-conjugate beta-lyase / glutamine---phenylpyruvate transaminase: KYAT3, KYAT1; kynurenine/2-aminoadipate aminotransferase: AADAT.
2-Oxoadipate => Glutaryl-CoA. 2-Oxoadipate + CoA + NAD+ <=> Glutaryl-CoA + CO2 + NADH + H+ (R01933, EC 1.2.1.-). Catalysed by dihydrolipoyl dehydrogenase: DLD (140324081); 2-oxoglutarate dehydrogenase E2 component (dihydrolipoamide succinyltransferase): DLST (140342100); 2-oxoadipate dehydrogenase E1 component: DHTKD1 (140324163).
Glutaryl-CoA => Crotonoyl-CoA. Glutaryl-CoA + Electron-transferring flavoprotein <=> Crotonoyl-CoA + Reduced electron-transferring flavoprotein + CO2 (R02488, EC 1.3.8.6). Catalysed by glutaryl-CoA dehydrogenase: GCDH (140322912).
Crotonoyl-CoA => (S)-3-Hydroxybutanoyl-CoA. (S)-3-Hydroxybutanoyl-CoA <=> Crotonoyl-CoA + H2O (R03026, EC 4.2.1.17). Catalysed by enoyl-CoA hydratase: 140321159, ECHS1 (140339573); enoyl-CoA hydratase / 3-hydroxyacyl-CoA dehydrogenase / 3,2-trans-enoyl-CoA isomerase: EHHADH (140335737); enoyl-CoA hydratase / long-chain 3-hydroxyacyl-CoA dehydrogenase: HADHA (140328005).
(S)-3-Hydroxybutanoyl-CoA => Acetoacetyl-CoA. (S)-3-Hydroxybutanoyl-CoA + NAD+ <=> Acetoacetyl-CoA + NADH + H+ (R01975, EC 1.1.1.35). Catalysed by 3-hydroxyacyl-CoA dehydrogenase: HADH (140326784); enoyl-CoA hydratase / 3-hydroxyacyl-CoA dehydrogenase / 3,2-trans-enoyl-CoA isomerase: EHHADH.
Acetoacetyl-CoA => Acetyl-CoA. 2 Acetyl-CoA <=> CoA + Acetoacetyl-CoA (R00238, EC 2.3.1.9). Catalysed by acetyl-CoA C-acetyltransferase: ACAT1 (140326637), ACAT2 (140329182).
5-Hydroxy-L-tryptophan => 5-Hydroxy-N-formylkynurenine. 5-Hydroxy-L-tryptophan + Oxygen <=> 5-Hydroxy-N-formylkynurenine (R02702, EC 1.13.11.52). Catalysed by indoleamine 2,3-dioxygenase: 140322600.
5-Hydroxykynurenine => 5-Hydroxykynurenamine. 5-Hydroxykynurenamine + CO2 <=> 5-Hydroxykynurenine (R04909, EC 4.1.1.28). Catalysed by aromatic-L-amino-acid/L-tryptophan decarboxylase: DDC.
5-Hydroxyindoleacetaldehyde => 5-Hydroxyindoleacetate. 5-Hydroxyindoleacetaldehyde + NAD+ + H2O <=> 5-Hydroxyindoleacetate + H+ + NADH (R04903, EC 1.2.1.3). Catalysed by aldehyde dehydrogenase (NAD+): 140326121, ALDH2, ALDH3A2, ALDH16A1; aldehyde dehydrogenase family 9 member A1: ALDH9A1; aldehyde dehydrogenase family 7 member A1: ALDH7A1.
5-Hydroxyindoleacetate => 5-Methoxyindoleacetate. S-Adenosyl-L-methionine + 5-Hydroxyindoleacetate <=> S-Adenosyl-L-homocysteine + 5-Methoxyindoleacetate (R04905, EC 2.1.1.4). Catalysed by acetylserotonin O-methyltransferase: ASMT.
5-Hydroxyindoleacetaldehyde => 5-Hydroxyindoleacetate. 5-Hydroxyindoleacetaldehyde + Oxygen + H2O <=> 5-Hydroxyindoleacetate + Hydrogen peroxide (R04904, EC 1.2.3.1). Catalysed by aldehyde oxidase: 140335786.
Serotonin => Formyl-5-hydroxykynurenamine. Serotonin + Oxygen <=> Formyl-5-hydroxykynurenamine (R02909, EC 1.13.11.52). Catalysed by indoleamine 2,3-dioxygenase: 140322600.
Serotonin => N-Methylserotonin. S-Adenosyl-L-methionine + Serotonin <=> S-Adenosyl-L-homocysteine + N-Methylserotonin (R02910, EC 2.1.1.49). Catalysed by methyltransferase: 140340415.
Melatonin => Formyl-N-acetyl-5-methoxykynurenamine. Melatonin + Oxygen <=> Formyl-N-acetyl-5-methoxykynurenamine (R03628, EC 1.13.11.52). Catalysed by indoleamine 2,3-dioxygenase: 140322600.
Tryptamine => Indole-3-acetaldehyde. Tryptamine + H2O + Oxygen <=> Indole-3-acetaldehyde + Ammonia + Hydrogen peroxide (R02173, EC 1.4.3.22). Catalysed by diamine oxidase: 140331797.
Tryptamine => N-Methyltryptamine. S-Adenosyl-L-methionine + Tryptamine <=> S-Adenosyl-L-homocysteine + N-Methyltryptamine (R02174, EC 2.1.1.49). Catalysed by methyltransferase: 140340415.

Modules complete in this genome
Melatonin biosynthesis, animals, tryptophan => serotonin => melatonin (M00037)
Tryptophan metabolism, tryptophan => kynurenine => 2-aminomuconate (M00038)
NAD biosynthesis, tryptophan => quinolinate => NAD (M00912)
